Pathway: Retinol metabolism - Syngnathoides biaculeatus (alligator pipefish)
KEGG pathway sbia00830
Organism: Syngnathoides biaculeatus (alligator pipefish) (Eukaryotes > Animals > Fishes > other Teleostei)
Derived from the reference map by orthology, which does not show that the pathway is active here.
Class: Metabolism > Metabolism of cofactors and vitamins

Reactions:
  beta-Carotene => Retinal. beta-Carotene + Oxygen <=> 2 Retinal (R00032, EC 1.13.11.63). Catalysed by beta-carotene 15,15'-dioxygenase: bco1 (133492718), bco1l (133510080).
  Retinal => Retinoate. Retinal + NAD+ + H2O <=> Retinoate + NADH + H+ (R02123, EC 1.2.1.36). Catalysed by retinal dehydrogenase: aldh1a2 (133497860).
  Retinoate => all-trans-Retinoyl-beta-glucuronide. Retinoate + UDP-glucuronate <=> all-trans-Retinoyl-beta-glucuronide + UDP (R02902, EC 2.4.1.17). Catalysed by glucuronosyltransferase: 133491599, ugt5g1 (133494460), 133498130, 133498131, 133498132, 133498940, 133499688, 133502742, 133510491, 133512112, 133512272.
  Retinoate => all-trans-18-Hydroxyretinoic acid. Retinoate + [Reduced NADPH---hemoprotein reductase] + Oxygen <=> all-trans-18-Hydroxyretinoic acid + [Oxidized NADPH---hemoprotein reductase] + H2O (R08390, EC 1.14.14.1, 1.14.14.-). Catalysed by cytochrome P450 family 3 subfamily A: 133496530, 133506524, 133509982; cytochrome P450 family 26 subfamily A: cyp26a1 (133495507); cytochrome P450 family 26 subfamily B: cyp26b1 (133494353); cytochrome P450 family 26 subfamily C: cyp26c1 (133509974).
  Retinoate => all-trans-5,6-Epoxyretinoic acid. Retinoate + NADPH + H+ + Oxygen <=> all-trans-5,6-Epoxyretinoic acid + NADP+ + H2O (R08391, EC 1.14.14.1). Catalysed by cytochrome P450 family 3 subfamily A: 133496530, 133506524, 133509982.
  Retinoate => all-trans-4-Hydroxyretinoic acid. Retinoate + [Reduced NADPH---hemoprotein reductase] + Oxygen <=> all-trans-4-Hydroxyretinoic acid + [Oxidized NADPH---hemoprotein reductase] + H2O (R08392, EC 1.14.14.1, 1.14.14.-). Catalysed by cytochrome P450 family 3 subfamily A: 133496530, 133506524, 133509982; cytochrome P450 family 26 subfamily A: cyp26a1; cytochrome P450 family 26 subfamily B: cyp26b1; cytochrome P450 family 26 subfamily C: cyp26c1.
  Retinal => Retinoate. Retinal + Oxygen + H2O <=> Retinoate + Hydrogen peroxide (R02125, EC 1.2.3.1). Catalysed by aldehyde oxidase: aox6 (133494603).
  11-cis-Retinal <=> 11-cis-Retinol. 11-cis-Retinol + NAD+ <=> 11-cis-Retinal + NADH + H+ (R03048, EC 1.1.1.315, 1.1.1.-). Catalysed by 11-cis-retinol dehydrogenase / 3alpha-hydroxysteroid dehydrogenase: rdh5 (133507465); retinol dehydrogenase 10: rdh10a (133492869), rdh20 (133507858), 133508135.
  11-cis-Retinol => 11-cis-Retinyl palmitate. Palmitoyl-CoA + 11-cis-Retinol <=> CoA + 11-cis-Retinyl palmitate (R08381, EC 2.3.1.76). Catalysed by diacylglycerol O-acyltransferase 1: dgat1a (133497940), 133500596.
  11-cis-Retinal <=> 11-cis-Retinol. 11-cis-Retinol + NADP+ <=> 11-cis-Retinal + NADPH + H+ (R08380, EC 1.1.1.-). Catalysed by retinol dehydrogenase 10: rdh10a, rdh20, 133508135.
  9-cis-Retinol <=> 9-cis-Retinal. 9-cis-Retinol + NAD+ <=> 9-cis-Retinal + NADH + H+ (R08382, EC 1.1.1.315). Catalysed by 11-cis-retinol dehydrogenase / 3alpha-hydroxysteroid dehydrogenase: rdh5.
  9-cis-Retinal => 9-cis-Retinoic acid. 9-cis-Retinal + Oxygen + H2O <=> 9-cis-Retinoic acid + Hydrogen peroxide (R08384, EC 1.2.3.1). Catalysed by aldehyde oxidase: aox6.
  9-cis-Retinal => 9-cis-Retinoic acid. 9-cis-Retinal + NAD+ + H2O <=> 9-cis-Retinoic acid + NADH + H+ (R08385, EC 1.2.1.36). Catalysed by retinal dehydrogenase: aldh1a2.
  9-cis-Retinol <=> 9-cis-Retinal. 9-cis-Retinol + NADP+ <=> 9-cis-Retinal + NADPH + H+ (R08383, EC 1.1.1.-). Catalysed by dehydrogenase/reductase SDR family member 4: dhrs4 (133494519); retinol dehydrogenase 12: zgc:112332 (133492661), rdh12l (133492680), si:dkey-73n8.3 (133492717), si:ch211-107o10.3 (133498081), crdhl (133513177), rdh12 (133513797).
  Retinol <=> Retinal. Retinol + NAD+ <=> Retinal + NADH + H+ (R02124, EC 1.1.1.1, 1.1.1.105). Catalysed by S-(hydroxymethyl)glutathione dehydrogenase / alcohol dehydrogenase: adh5 (133508813), 133513056; all-trans-retinol dehydrogenase (NAD+): sdr16c5a (133510651); dehydrogenase/reductase SDR family member 7C: dhrs7cb (133495614), 133514451.
  Retinol => Retinyl ester. Acyl-CoA + Retinol <=> CoA + Retinyl ester (R02366, EC 2.3.1.76). Catalysed by diacylglycerol O-acyltransferase 1: dgat1a, 133500596.
  Retinyl ester => Retinol. Retinyl palmitate + H2O <=> Retinol + Hexadecanoic acid (R02368, EC 3.1.1.-). Catalysed by patatin-like phospholipase domain-containing protein 4: pnpla4 (133509496).
  Retinol <=> Retinyl palmitate. Palmitoyl-CoA + Retinol <=> CoA + Retinyl palmitate (R02367, EC 2.3.1.76). Catalysed by diacylglycerol O-acyltransferase 1: dgat1a, 133500596.
  Retinol => all-trans-13,14-Dihydroretinol. all-trans-13,14-Dihydroretinol + Acceptor <=> Retinol + Reduced acceptor (R07163, EC 1.3.99.23). Catalysed by all-trans-retinol 13,14-reductase: si:ch1073-13h15.3 (133495662), 133514342, 133514540.
  Retinol <=> Retinal. Retinol + NADP+ <=> Retinal + NADPH + H+ (R08379, EC 1.1.1.300, 1.1.1.-). Catalysed by short-chain dehydrogenase/reductase 3: dhrs3b (133508024); dehydrogenase/reductase SDR family member 4: dhrs4; retinol dehydrogenase 8: zgc:109982 (133503255), 133505575, rdh8a (133514106); retinol dehydrogenase 10: rdh10a, rdh20, 133508135; retinol dehydrogenase 12: zgc:112332, rdh12l, si:dkey-73n8.3, si:ch211-107o10.3, crdhl, rdh12; retinol dehydrogenase 13: 133495169.
  Retinyl ester => 11-cis-Retinol. Retinyl ester + H2O <=> 11-cis-Retinol + Fatty acid (R08388, EC 3.1.1.64). Catalysed by retinoid isomerohydrolase / lutein isomerase: 133503595, rpe65a (133510995).
  Retinol => all-trans-3,4-Didehydroretinol. Retinol + 2 Reduced adrenal ferredoxin + 2 H+ + Oxygen <=> all-trans-3,4-Didehydroretinol + 2 Oxidized adrenal ferredoxin + 2 H2O (R11952, EC 1.14.19.53). Catalysed by all-trans-retinol 3,4-desaturase: cyp27c1 (133498376).
